Nicotinate and nicotinamide metabolism in unclassified Acidaminococcus (metagenomic species pangenome msp_1277)
Subsystem of Gut microbiome atlas model msp_1277, a genome-scale metabolic model of unclassified Acidaminococcus (metagenomic species pangenome msp_1277). It holds 10 reactions.
The model file names no subsystems; reactions are grouped by the subsystem or pathway that their identifiers have in BiGG, VMH, KEGG or MetaCyc, so a group may be only a fragment of its pathway.

1. NAD+ phosphohydrolase, EC 3.6.1.22, 3.6.1.9
   H2O + NAD -> AMP + Nicotinamide ribonucleotide  (cytosol)

2. Nicotinamide-D-ribonucleotide amidohydrolase, EC 3.5.1.42
   H2O + Nicotinamide ribonucleotide -> NH3 + Nicotinate ribonucleotide  (cytosol)

3. Nicotinate D-ribonucleotide:pyrophosphate phosphoribosyltransferase, EC 2.4.2.11
   PPi + Nicotinate ribonucleotide <-> H+ + PRPP + Niacin  (cytosol)

4. Nicotinate D-ribonucleoside:orthophosphate ribosyltransferase, EC 2.4.2.1
   Phosphate + Nicotinate D-ribonucleoside <-> Niacin + Ribose 1-phosphate  (cytosol)

5. N-Ribosylnicotinamide:orthophosphate ribosyltransferase, EC 2.4.2.1
   Phosphate + N-Ribosylnicotinamide <-> Nicotinamide + Ribose 1-phosphate  (cytosol)

6. Nicotinamide amidohydrolase, EC 3.5.1.19
   H2O + Nicotinamide -> NH3 + Niacin  (cytosol)

7. ATP:nicotinamide-nucleotide adenylyltransferase, EC 2.7.7.1, 2.7.7.18
   ATP + Nicotinate ribonucleotide <-> PPi + Deamido-NAD  (cytosol)

8. Deamido-NAD+:L-glutamine amido-ligase (AMP-forming), EC 6.3.5.1
   H2O + ATP + L-Glutamine + Deamido-NAD -> NAD + PPi + AMP + L-Glutamate  (cytosol)

9. Deamino-NAD+ nucleotidohydrolase, EC 3.6.1.9, 3.6.1.22
   H2O + Deamido-NAD -> AMP + Nicotinate ribonucleotide  (cytosol)

10. ATP:NAD+ 2'-phosphotransferase, EC 2.7.1.23
   ATP + NAD -> NADP + ADP  (cytosol)